A KEGG organism pathway
Organism: Apibacter sp. B2966 (Prokaryotes > Bacteria > Bacteroidota > Apibacter)
Projected from a reference pathway through KEGG orthologs, so not all of it need apply to this organism.

[Reactions]
- Nitrate <=> Nitrite. Nitrite + Acceptor + H2O <=> Nitrate + Reduced acceptor (R00798, EC 1.7.99.-). Catalysed by assimilatory nitrate reductase catalytic subunit: G8C43_00690.
- Ammonia => L-Glutamine. ATP + L-Glutamate + Ammonia <=> ADP + Orthophosphate + L-Glutamine (R00253, EC 6.3.1.2). Catalysed by glutamine synthetase: G8C43_06950.
- L-Glutamate <=> Ammonia. L-Glutamate + NADP+ + H2O <=> 2-Oxoglutarate + Ammonia + NADPH + H+ (R00248, EC 1.4.1.13). Catalysed by glutamate synthase (NADPH) large chain: gltB (G8C43_07605); glutamate synthase (NADPH) small chain: G8C43_07610.
- L-Glutamine => L-Glutamate. 2 L-Glutamate + NADP+ <=> L-Glutamine + 2-Oxoglutarate + NADPH + H+ (R00114, EC 1.4.1.13). Catalysed by glutamate synthase (NADPH) large chain: gltB; glutamate synthase (NADPH) small chain: G8C43_07610.
- CO2 => HCO3-. HCO3- + H+ <=> CO2 + H2O (R10092, EC 4.2.1.1). Catalysed by carbonic anhydrase: G8C43_07795; carbonic anhydrase: G8C43_02185.

[Other genes on the map]
- G8C43_00675: NarK/NasA family nitrate transporter [K02575]
- G8C43_00680: NarK/NasA family nitrate transporter [K02575]

Name of this pathway: Nitrogen metabolism - Apibacter sp. B2966
KEGG pathway apib00910
Class: Metabolism > Energy metabolism
